Organism: Utricularia gibba
Source: MapMan bin assignment (PLAZA 5.0)

Genes assigned to this bin (67):
unitig_0.g1096, unitig_0.g1462, unitig_0.g2141, unitig_0.g2142, unitig_0.g2576, unitig_0.g351, unitig_21.g20144, unitig_22.g6223, unitig_22.g6285, unitig_22.g6636, unitig_26.g10254, unitig_26.g10617, unitig_26.g9801, unitig_26.g9898, unitig_26.g9899, unitig_27.g24731, unitig_27.g24732, unitig_27.g24791, unitig_32.g10700, unitig_32.g10707, unitig_32.g10806, unitig_32.g10914, unitig_32.g10915, unitig_32.g11600, unitig_32.g11799,
unitig_37.g12289, unitig_37.g12393, unitig_46.g17901, unitig_46.g17911, unitig_52.g17520, unitig_578.g16199, unitig_578.g16490, unitig_61.g26299, unitig_61.g26315, unitig_61.g26354, unitig_62.g23326, unitig_62.g23388, unitig_62.g23531, unitig_62.g23535, unitig_62.g23769, unitig_62.g23936, unitig_699.g19378, unitig_699.g19382, unitig_699.g19390, unitig_699.g19391, unitig_736.g22511, unitig_736.g22629, unitig_746.g26875, unitig_747.g21237, unitig_747.g21455,
unitig_747.g21628, unitig_748.g8064, unitig_748.g8477, unitig_748.g8640, unitig_749.g13917, unitig_8.g3192, unitig_8.g3239, unitig_8.g3341, unitig_8.g4993, unitig_8.g5055, unitig_8.g5059, unitig_85.g27359, unitig_88.g27696, unitig_88.g27786, unitig_899.g15106, unitig_90.g27502, unitig_90.g27529

MapMan bin: Solute transport > carrier-mediated transport > solute transporter (MTCC)
Identifier: 24.2.13
Parent bin: Solute transport > carrier-mediated transport
